# D-Amino acid metabolism - Shewanella zhangzhouensis
KEGG pathway szh00470
Organism: Shewanella zhangzhouensis (Prokaryotes > Bacteria > other Gammaproteobacteria > Shewanella)
Projected from a reference pathway through KEGG orthologs, so not all of it need apply to this organism.
Class: Metabolism > Metabolism of other amino acids

Hydroxyproline degradation, trans-4-hydroxy-L-proline => 2-oxoglutarate (module M00948, complete in this genome):
(1) Hydroxyproline <=> cis-4-Hydroxy-D-proline (R03296, EC 5.1.1.8). Catalysed by 4-hydroxyproline epimerase: K0H63_08165.
(2) cis-4-Hydroxy-D-proline => 1-Pyrroline-4-hydroxy-2-carboxylate. cis-4-Hydroxy-D-proline + Acceptor <=> 1-Pyrroline-4-hydroxy-2-carboxylate + Reduced acceptor (R11428, EC 1.5.99.-). Catalysed by D-hydroxyproline dehydrogenase: K0H63_08180.
(3) 1-Pyrroline-4-hydroxy-2-carboxylate => 2,5-Dioxopentanoate. 1-Pyrroline-4-hydroxy-2-carboxylate + H2O <=> 2,5-Dioxopentanoate + Ammonia (R02280, EC 3.5.4.22). Catalysed by 1-pyrroline-4-hydroxy-2-carboxylate deaminase: dapA (K0H63_08170).
(4) 2,5-Dioxopentanoate => 2-Oxoglutarate. 2,5-Dioxopentanoate + NADP+ + H2O <=> 2-Oxoglutarate + NADPH + H+ (R00264, EC 1.2.1.26). Catalysed by 2,5-dioxopentanoate dehydrogenase: K0H63_08160.

Further reactions:
L-Alanine <=> D-Alanine (R00401, EC 5.1.1.1). Catalysed by alanine racemase: alr (K0H63_16765).
D-Alanine => D-Alanyl-D-alanine. ATP + 2 D-Alanine <=> ADP + Orthophosphate + D-Alanyl-D-alanine (R01150, EC 6.3.2.4). Catalysed by D-alanine-D-alanine ligase: K0H63_10745.
D-Glutamine => D-Glutamate. D-Glutamine + H2O <=> D-Glutamate + Ammonia (R01579, EC 3.5.1.2). Catalysed by glutaminase: glsB (K0H63_13825).
D-Glutamate => UDP-N-acetylmuramoyl-L-alanyl-D-glutamate. ATP + UDP-N-acetylmuramoyl-L-alanine + D-Glutamate <=> ADP + Orthophosphate + UDP-N-acetylmuramoyl-L-alanyl-D-glutamate (R02783, EC 6.3.2.9). Catalysed by UDP-N-acetylmuramoylalanine--D-glutamate ligase: murD (K0H63_01855).
L-Glutamate <=> D-Glutamate (R00260, EC 5.1.1.3). Catalysed by glutamate racemase: murI (K0H63_00945).
L-Proline <=> D-Proline (R01255, EC 5.1.1.4). Catalysed by proline racemase: K0H63_08175.
LL-2,6-Diaminoheptanedioate <=> meso-2,6-Diaminoheptanedioate (R02735, EC 5.1.1.7). Catalysed by diaminopimelate epimerase: dapF (K0H63_17775).
meso-2,6-Diaminoheptanedioate => L-Lysine. meso-2,6-Diaminoheptanedioate <=> L-Lysine + CO2 (R00451, EC 4.1.1.20). Catalysed by diaminopimelate decarboxylase: lysA (K0H63_17780).

Modules complete in this genome:
Hydroxyproline degradation, trans-4-hydroxy-L-proline => 2-oxoglutarate (M00948)
